Ribosome 50S subunit in Anaeromicropila herbilytica TB5

Genome GCF_016591975.1 (Clostridia); 31 of 33 orthologous groups present.

- RplA, Ribosomal protein L1 (COG0081): bsdtb5_RS20470 (WP_271713803.1, 230 aa)
- RplB, Ribosomal protein L2 (COG0090): bsdtb5_RS20355 (WP_271713780.1, 280 aa)
- RplC, Ribosomal protein L3 (COG0087): bsdtb5_RS20370 (WP_271713783.1, 210 aa)
- RplD, Ribosomal protein L4 (COG0088): bsdtb5_RS20365 (WP_271713782.1, 206 aa)
- RplE, Ribosomal protein L5 (COG0094): bsdtb5_RS20310 (WP_271713772.1, 179 aa)
- RplF, Ribosomal protein L6P/L9E (COG0097): bsdtb5_RS20295 (WP_271713770.1, 180 aa)
- RplI, Ribosomal protein L9 (COG0359): bsdtb5_RS20715 (WP_271713847.1, 148 aa)
- RplJ, Ribosomal protein L10 (COG0244): bsdtb5_RS20465 (WP_271713802.1, 164 aa)
- RplK, Ribosomal protein L11 (COG0080): bsdtb5_RS20475 (WP_271713804.1, 141 aa)
- RplL, Ribosomal protein L7/L12 (COG0222): bsdtb5_RS20460 (WP_271713801.1, 121 aa)
- RplM, Ribosomal protein L13 (COG0102): bsdtb5_RS20185 (WP_271713751.1, 146 aa)
- RplN, Ribosomal protein L14 (COG0093): bsdtb5_RS20320 (WP_271713774.1, 122 aa)
- RplO, Ribosomal protein L15 (COG0200): bsdtb5_RS20275 (WP_271713766.1, 146 aa)
- RplP, Ribosomal protein L16/L10AE (COG0197): bsdtb5_RS20335 (WP_271713776.1, 145 aa)
- RplQ, Ribosomal protein L17 (COG0203): bsdtb5_RS20220 (WP_271713758.1, 178 aa)
- RplR, Ribosomal protein L18 (COG0256): bsdtb5_RS20290 (WP_271713769.1, 122 aa)
- RplS, Ribosomal protein L19 (COG0335): bsdtb5_RS13195 (WP_271712449.1, 115 aa)
- RplT, Ribosomal protein L20 (COG0292): bsdtb5_RS19025 (WP_271713533.1, 118 aa)
- RplU, Ribosomal protein L21 (COG0261): bsdtb5_RS10150 (WP_271715901.1, 102 aa)
- RplV, Ribosomal protein L22 (COG0091): bsdtb5_RS20345 (WP_271713778.1, 129 aa)
- RplW, Ribosomal protein L23 (COG0089): bsdtb5_RS20360 (WP_271713781.1, 99 aa)
- RplX, Ribosomal protein L24 (COG0198): bsdtb5_RS20315 (WP_271713773.1, 101 aa)
- RpmA, Ribosomal protein L27 (COG0211): bsdtb5_RS10160 (WP_271715903.1, 96 aa)
- RpmB, Ribosomal protein L28 (COG0227): bsdtb5_RS08985 (WP_271715683.1, 61 aa)
- RpmC, Ribosomal protein L29 (COG0255): bsdtb5_RS20330 (WP_271713775.1, 69 aa)
- RpmD, Ribosomal protein L30/L7E (COG1841): bsdtb5_RS20280 (WP_271713767.1, 60 aa)
- RpmE, Ribosomal protein L31 (COG0254): bsdtb5_RS05095 (WP_271714957.1, 67 aa)
- RpmF, Ribosomal protein L32 (COG0333): bsdtb5_RS09095 (WP_073281783.1, 59 aa)
- RpmH, Ribosomal protein L34 (COG0230): bsdtb5_RS21750 (WP_271714019.1, 44 aa)
- RpmI, Ribosomal protein L35 (COG0291): bsdtb5_RS19030 (WP_271713534.1, 65 aa)
- RpmJ, Ribosomal protein L36 (COG0257): bsdtb5_RS20245 (WP_073278632.1, 37 aa)
Not found in this genome: RplY (COG1825), RpmG (COG0267)
